Organism: Streptomyces pluripotens. Proteins placed by automatic annotation (unreviewed entries).

Member: coproporphyrinogen III oxidase (coproporphyrin-forming) (EC 1.3.3.15). Genes: hemG (LK07_27680, A0A221P4K2)
  coproporphyrinogen III + 3 O2 = coproporphyrin III + 3 H2O2 [RHEA:43436]
Member: coproporphyrin ferrochelatase (EC 4.99.1.9). Genes: cpfC (LK07_26525, A0A221P497)
  Fe-coproporphyrin III + 2 H(+) = coproporphyrin III + Fe(2+) [RHEA:49572]

Pathway: protoheme biosynthesis (porphyrin-containing compound metabolism) in Streptomyces pluripotens.
